Organism: Solanum lycopersicum

Ligands in cell-cell communication lists:
1. K4AT75: listed by PlantPhoneDB; from orthologs
2. K4B2Q0: listed by PlantPhoneDB; from orthologs
3. K4C9H2: listed by PlantPhoneDB; from orthologs

Receptor: K4CGY3